Beta-alanine biosynthesis in Piprites chloris

Class: Amino-acid biosynthesis. Proteins placed by automatic annotation (unreviewed entries).

Member: dihydropyrimidine dehydrogenase (NADP(+)) (EC 1.3.1.2). Genes: Dpyd (PIPCHL_R10674, A0A7L0II40)
  5,6-dihydrothymine + NADP(+) = thymine + NADPH + H(+) [RHEA:58284]
  5,6-dihydrouracil + NADP(+) = uracil + NADPH + H(+) [RHEA:18093]
